Cell wall polysaccharide biosynthesis in Mycobacterium szulgai

Class: Cell wall biogenesis. Proteins placed by automatic annotation (unreviewed entries).

Other members. Genes: AWC27_14580 (A0A1X2DIQ0)
